Organism: Anaerococcus obesiensis. Proteins placed by automatic annotation (unreviewed entries).

Sub-pathway: FAD from FMN
Step 1 of 1: FAD synthase (EC 2.7.7.2); riboflavin kinase (EC 2.7.1.26). Genes: I6H46_05735 (A0A7T7USK1)
  FMN + ATP + H(+) = FAD + diphosphate [RHEA:17237]
  riboflavin + ATP = FMN + ADP + H(+) [RHEA:14357]

Pathway: FAD biosynthesis (cofactor biosynthesis) in Anaerococcus obesiensis.
